L-methionine biosynthesis via salvage pathway in Dictyostelium purpureum

Class: Amino-acid biosynthesis. Proteins placed by automatic annotation (unreviewed entries).

Sub-pathway: L-methionine from S-methyl-5-thio-alpha-D-ribose 1-phosphate
Step 1 of 6: S-methyl-5-thioribose-1-phosphate isomerase (EC 5.3.1.23). Genes: DICPUDRAFT_85815 (F0Z7F2)
  5-(methylsulfanyl)-alpha-D-ribose 1-phosphate = 5-(methylsulfanyl)-D-ribulose 1-phosphate [RHEA:19989]
Step 2 of 6: methylthioribulose 1-phosphate dehydratase (EC 4.2.1.109). Genes: DICPUDRAFT_33571 (F0ZL55)
  5-(methylsulfanyl)-D-ribulose 1-phosphate = 5-methylsulfanyl-2,3-dioxopentyl phosphate + H2O [RHEA:15549]
Step 5 of 6: acireductone dioxygenase (Fe(2+)-requiring) (EC 1.13.11.54); acireductone dioxygenase (Ni(2+)-requiring) (EC 1.13.11.53). Genes: ADI1 (DICPUDRAFT_76798, F0ZEN6)
  1,2-dihydroxy-5-(methylsulfanyl)pent-1-en-3-one + O2 = 4-methylsulfanyl-2-oxobutanoate + formate + 2 H(+) [RHEA:24504]
  1,2-dihydroxy-5-(methylsulfanyl)pent-1-en-3-one + O2 = 3-(methylsulfanyl)propanoate + CO + formate + 2 H(+) [RHEA:14161]
